Organism: Parvularcula bermudensis HTCC2503, genome GCF_000152825.2 (Alphaproteobacteria); 4 of 8 orthologous groups of one pathway present.

- dxs, Deoxyxylulose-5-phosphate synthase (COG1154; EC 2.2.1.7): PB2503_RS08230 (WP_013300779.1, 638 aa)
- pdxA, 4-hydroxy-L-threonine phosphate dehydrogenase PdxA (COG1995; EC 1.1.1.262): PB2503_RS01870 (WP_013299518.1, 361 aa)
- pdxJ, Pyridoxine 5'-phosphate synthase PdxJ (COG0854; EC 2.6.99.2): PB2503_RS07860 (WP_013300705.1, 266 aa)
- pdxH, Pyridoxine/pyridoxamine 5'-phosphate oxidase (COG0259; EC 1.4.3.5): PB2503_RS11570 (WP_013301444.1, 187 aa), PB2503_RS12340 (WP_013301586.1, 227 aa)
Not found in this genome: PdxB (COG1052), pdxK (COG2240), SNZ1 (COG0214), SNZ2 (COG0311)

Pathway or system: Pyridoxal phosphate biosynthesis.
